L-kynurenine degradation in Brevibacterium linens

Class: Amino-acid degradation. Proteins placed by automatic annotation (unreviewed entries).

Sub-pathway: L-alanine and anthranilate from L-kynurenine
Step 1 of 1: kynureninase (EC 3.7.1.3). Genes: kynU (AE0388_3180, A0A0B9A6Q5)
  L-kynurenine + H2O = anthranilate + L-alanine + H(+) [RHEA:16813]
  3-hydroxy-L-kynurenine + H2O = 3-hydroxyanthranilate + L-alanine + H(+) [RHEA:25143]
